Lipid metabolism > fatty acid biosynthesis > acetyl-CoA generation > plastidial acetyl-CoA synthetase
Elaeis guineensis, MapMan bin assignment (PLAZA 5.0)

Identifier: 5.1.2.3
Parent bin: Lipid metabolism > fatty acid biosynthesis > acetyl-CoA generation

Genes assigned to this bin (2):
- p5.00_sc00046_p0009
- p5.00_sc00177_p0035
